A KEGG organism pathway
Organism: Rhodoferax sp. WC2427 (Prokaryotes > Bacteria > Betaproteobacteria > Rhodoferax)
Derived from the reference map by orthology, which does not show that the pathway is active here.

## Reactions
- L-Tyrosine <=> 3-(4-Hydroxyphenyl)pyruvate. L-Tyrosine + 2-Oxoglutarate <=> 3-(4-Hydroxyphenyl)pyruvate + L-Glutamate (R00734, EC 2.6.1.57, 2.6.1.9). Catalysed by histidinol-phosphate aminotransferase: hisC (AB3G31_07520), AB3G31_14180, hisC (AB3G31_16955); aromatic-amino-acid transaminase: AB3G31_11080.
- Prephenate => 3-(4-Hydroxyphenyl)pyruvate. Prephenate + NAD+ <=> 3-(4-Hydroxyphenyl)pyruvate + CO2 + NADH + H+ (R01728, EC 1.3.1.12). Catalysed by prephenate dehydrogenase: AB3G31_05550.

The pathway described above: Novobiocin biosynthesis - Rhodoferax sp. WC2427
KEGG pathway rhof00401
Class: Metabolism > Biosynthesis of other secondary metabolites
